Coenzyme A biosynthesis in Deinococcus xianganensis

Class: Cofactor biosynthesis. Proteins placed by automatic annotation (unreviewed entries).

Sub-pathway: CoA from (R)-pantothenate
Step 1 of 5: pantothenate kinase (EC 2.7.1.33). Genes: coaX (GLX28_18545, A0A6I4YNH6)
  (R)-pantothenate + ATP = (R)-4'-phosphopantothenate + ADP + H(+) [RHEA:16373]
Step 3 of 5: phosphopantothenoylcysteine decarboxylase (EC 4.1.1.36); phosphopantothenate--cysteine ligase (CTP) (EC 6.3.2.5). Genes: coaBC (GLX28_07705, A0A6I4YPT8)
  N-[(R)-4-phosphopantothenoyl]-L-cysteine + H(+) = (R)-4'-phosphopantetheine + CO2 [RHEA:16793]
  (R)-4'-phosphopantothenate + L-cysteine + CTP = N-[(R)-4-phosphopantothenoyl]-L-cysteine + CMP + diphosphate + H(+) [RHEA:19397]
Step 4 of 5: pantetheine-phosphate adenylyltransferase (EC 2.7.7.3). Genes: coaD (GLX28_07670, A0A6I4YF43)
  (R)-4'-phosphopantetheine + ATP + H(+) = 3'-dephospho-CoA + diphosphate [RHEA:19801]
Step 5 of 5: dephospho-CoA kinase (EC 2.7.1.24). Genes: coaE (GLX28_13540, A0A6I4YIN5)
  3'-dephospho-CoA + ATP = ADP + CoA + H(+) [RHEA:18245]
